Organism: Rattus norvegicus (translated from human by orthology)

Regulation collected from pathway and interaction resources:
1. Xiap (E3 ubiquitin-protein ligase XIAP) inhibits [this gene product] [BioGRID, Cui2007, DIP, DOMINO, HINT, HPRD, InnateDB, IntAct, Lit-BM-17, Macrophage, SIGNOR, SPIKE, Wang; PMID 12511567, 15178455, 17724022, 22465666, 31699976, 32447208, 11140638, 19667203, 10929712, 11140637, 11157976, 11242052, 11257230, 11257231, 11604410, 11606597, 11801603, 11927604, 12181739, 12525502, 12660240, 12865429, 14512414, 14523016, 15078891, 15200957, 15300255, 16282325, 17179183, 17686459, 21185211, 23251006, 25801170, 27927753, 33961781, 34247143, 36243803, 12121969, 15749826, 11602612, 12218061, 15280366, 15507451, 15541727, 15650747, 15781261, 19506082, 20957035, 23818254, 25246529, 27476169, 10972280, 16189514]
2. Birc2 inhibits [this gene product] [Cui2007, HINT, HPRD, InnateDB, IntAct, Lit-BM-17, NetPath, SIGNOR, SPIKE, Wang; PMID 10929712, 12525502, 14960576, 16282325, 19153467, 25065467, 30359437, 33961781, 35027744, 11606597, 12218061, 12865429, 19506082, 20957035, 25246529, 27476169, 18485876, 17145710]
3. Birc7 inhibits [this gene product] [BioGRID, HINT, HPRD, IntAct, Lit-BM-17, SIGNOR, SPIKE; PMID 26412467, 11801603, 12620238, 12846571, 15485396, 16729033, 22902369, 33961781, 26186194, 19284370, 17145710]
4. Birc6 inhibits [this gene product] [ACSN, BioGRID, CA1, Cui2007, HINT, HPRD, InnateDB, SPIKE, Wang; PMID 15300255, 22788920, 15200957, 15507451, 33961781, 36758104, 36758105, 36758106]
5. A0A8I6GCB5 activates [this gene product] [Cui2007, Macrophage, SIGNOR, SPIKE, Wang; PMID 11782443, 12670894, 14585074, 12232790]
6. A6JB34 activates [this gene product] [Cui2007, Macrophage, SIGNOR, SPIKE, Wang; PMID 11782443, 12670894, 14585074, 12232790]
7. F7EQF3 activates [this gene product] [Cui2007, Macrophage, SIGNOR, SPIKE, Wang; PMID 12670926, 12941691, 14585074, 12232790]
8. Bid activates [this gene product] [Macrophage, SPIKE; PMID 11741882, 11859412, 15725726]
9. A6JDZ1 inhibits [this gene product] [SIGNOR; PMID 23479728, 31732561]
10. Akt1 (RAC-alpha serine/threonine-protein kinase) acts on [this gene product] [PhosphoSite, iPTMnet; PMID 24038446]
11. Casp2 (Caspase-2) activates [this gene product] [SPIKE; PMID 11832478]
12. Mapk8 acts on [this gene product] [PhosphoSite, RLIMS-P, iPTMnet; PMID 25310587]
13. Signalling regulators without a cited paper, each activates [this gene product]: A0A8I5Y1A4, Cycs, Cycsl2 [Cui2007, Wang]
14. Pawr induces transcription of [this gene product] [TFactS; PMID 18660514]
15. Binding partners, no direction known: A6IYM5 [Cui2007, Wang]; Agtrap [HINT, HuRI, IntAct; PMID 26871637, 32296183]; Arl6ip1 [HINT, HuRI, IntAct; PMID 26871637, 25416956, 32296183]; [this gene product] [HINT, HPRD, Lit-BM-17, NetPath; PMID 10972280, 11140638, 25650938, 31732561, 34247143, 36758104, 36758105, 36758106, 36949045, 20957035, 18485876]; Htra2 [HPRD, Lit-BM-17, SPIKE; PMID 11604410, 11606597, 16713569]; Ltbr [HINT, HPRD, InnateDB; PMID 12571250, 33961781]; Mtfr1 [HINT, HuRI, IntAct; PMID 33961781, 32296183]; Traf2 [Cui2007, HINT, InnateDB, Wang; PMID 20562859, 33961781, 21903422]

Target: Diablol1
Identifier: D4A7Z5